EMBL GEMs Niabella drilacis DSM 25811: Glyoxylate and dicarboxylate metabolism
Organism: Niabella drilacis DSM 25811
4 reactions and 3 genes.
The model file names no subsystems; reactions are grouped by the subsystem or pathway that their identifiers have in BiGG, VMH, KEGG or MetaCyc, so a group may be only a fragment of its pathway.

reaction | equation | compartment | EC | gene rule | PMID
Formate Dehydrogenase (ferrocytochrome c6) (periplasm) | Formate [cytosol] + 2 Ferricytochrome c6 [periplasm] → CO2 [cytosol] + H+ [cytosol] + 2 Ferrocytochrome c6 [periplasm] | several | - | WP_090388173.1 | -
Glycolate oxidase | Glycolate + O2 → Glyoxylate + Hydrogen peroxide | cytosol | 1.1.3.15 | WP_090391452.1 | -
Glyoxylate oxidase | Glyoxylate + H2O + NAD+ → 2 H+ + NADH + Oxalate | cytosol | - | - | -
Glycine oxidase | Glycine + H2O + O2 → Glyoxylate + Hydrogen peroxide + Ammonium | cytosol | 1.4.3.19, 1.4.3.3 | WP_090391372.1 | -

Genes: WP_090388173.1, WP_090391452.1, WP_090391372.1